EMBL GEMs Micromonospora coxensis DSM 45161: Galactose metabolism
Organism: Micromonospora coxensis DSM 45161
4 reactions and 3 genes.
The model file names no subsystems; reactions are grouped by the subsystem or pathway that their identifiers have in BiGG, VMH, KEGG or MetaCyc, so a group may be only a fragment of its pathway.

reaction | equation | compartment | EC | gene rule | PMID
GALT: Galactose 1 phosphate uridylyltransferase | Alpha-D-Galactose 1-phosphate + H+ + UTP <=> Diphosphate + UDPgalactose | cytosol | 2.7.7.64 | WP_088975990.1 | -
RAFGH: Raffinose galactohydrolase | H2O + Raffinose => D-Galactose + Sucrose | cytosol | 3.2.1.22 | WP_088978169.1 | -
GLCAASE3: Beta-glucuronidase (tryptophanyl) | H2O + Tryptophanyl-beta-D-glucuronide => D-Glucuronate + H+ + L-Tryptophan | cytosol | - | WP_088974517.1 | -
GLCURT: Glucuronosyltransferase (tryptophanyl) | L-Tryptophan + UDP-D-glucuronate <=> UDP + Tryptophanyl-beta-D-glucuronide | cytosol | - | - | -

Genes: WP_088975990.1, WP_088974517.1, WP_088978169.1